Pathway: Sulfur metabolism - Labrys sp. KNU-23
KEGG pathway lne00920
Organism: Labrys sp. KNU-23 (Prokaryotes > Bacteria > Alphaproteobacteria > Labrys)
Derived from the reference map by orthology, which does not show that the pathway is active here.
Class: Metabolism > Energy metabolism

Sulfur is an essential element for life and the metabolism of organic sulfur compounds plays an important role in the global sulfur cycle. Sulfur occurs in various oxidation states ranging from +6 in sulfate to -2 in sulfide (H2S). Sulfate reduction can occur in both an energy consuming assimilatory pathway and an energy producing dissimilatory pathway. The assimilatory pathway, which is found in a wide range of organisms, produces reduced sulfur compounds for the biosynthesis of S-containing amino acids and does not lead to direct excretion of sulfide. In the dissimilatory pathway, which is restricted to obligatory anaerobic bacterial and archaeal lineages, sulfate (or sulfur) is the terminal electron acceptor of the respiratory chain producing large quantities of inorganic sulfide. Both pathways start from the activation of sulfate by reaction with ATP to form adenylyl sulfate (APS). In the assimilatory pathway APS is converted to 3'-phosphoadenylyl sulfate (PAPS) and then reduced to sulfite, and sulfite is further reduced to sulfide by the assimilatory sulfite reductase. In the dissimilatory pathway APS is directly reduced to sulfite, and sulfite is further reduced to sulfide by the dissimilatory sulfite reductase. The capacity for oxidation of sulfur is quite widespread among bacteria and archaea, comprising phototrophs and chemolithoautotrophs. The SOX (sulfur-oxidation) system is a well-known sulfur oxidation pathway and is found in both photosynthetic and non-photosynthetic sulfur-oxidizing bacteria. Green sulfur bacteria and purple sulfur bacteria carry out anoxygenic photosynthesis with reduced sulfur compounds such as sulfide and elemental sulfur, as well as thiosulfate (in some species with the SOX system), as the electron donor for photoautotrophic growth. In some chemolithoautotrophic sulfur oxidizers (such as Thiobacillus denitrificans), it has been suggested that dissimilatory sulfur reduction enzymes operate in the reverse direction, forming a sulfur oxidation pathway from sulfite to APS and then to sulfate.

## Assimilatory sulfate reduction, sulfate => H2S (module M00176, complete in this genome)
(1) Sulfate <=> Adenylyl sulfate. ATP + Sulfate <=> Diphosphate + Adenylyl sulfate (R00529, EC 2.7.7.4). Catalysed by bifunctional enzyme CysN/CysC: cysN (FZC33_22725); sulfate adenylyltransferase subunit 2: cysD (FZC33_22720).
(2) Adenylyl sulfate => 3'-Phosphoadenylyl sulfate. ATP + Adenylyl sulfate <=> ADP + 3'-Phosphoadenylyl sulfate (R00509, EC 2.7.1.25). Catalysed by bifunctional enzyme CysN/CysC: cysN.
(3) 3'-Phosphoadenylyl sulfate => Sulfite. Thioredoxin + 3'-Phosphoadenylyl sulfate <=> Thioredoxin disulfide + Sulfite + Adenosine 3',5'-bisphosphate (R02021, EC 1.8.4.8). Catalysed by phosphoadenosine phosphosulfate reductase: FZC33_12145.
(4) Sulfite <=> Hydrogen sulfide. Hydrogen sulfide + 3 NADP+ + 3 H2O <=> Sulfite + 3 NADPH + 3 H+ (R00858, EC 1.8.1.2). Catalysed by sulfite reductase (NADPH) flavoprotein alpha-component: FZC33_04705, FZC33_21265; sulfite reductase (NADPH) hemoprotein beta-component: cysI (FZC33_04710), FZC33_12140.

## Cysteine biosynthesis, serine => cysteine (module M00021, complete in this genome)
(1) L-Serine => O-Acetyl-L-serine. L-Serine + Acetyl-CoA <=> O-Acetyl-L-serine + CoA (R00586, EC 2.3.1.30). Catalysed by serine O-acetyltransferase: cysE (FZC33_32340), FZC33_21155, cysE (FZC33_30550).
(2) O-Acetyl-L-serine + Hydrogen sulfide => L-Cysteine. O-Acetyl-L-serine + Hydrogen sulfide <=> L-Cysteine + Acetate (R00897, EC 2.5.1.47). Catalysed by cysteine synthase: FZC33_34015, FZC33_06155, FZC33_09645, FZC33_21160, cysK (FZC33_22575), FZC33_07425.

## Further reactions
  3-(Methylthio)propanoyl-CoA => 3-(Methylthio)acryloyl-CoA. 3-(Methylthio)propanoyl-CoA + Acceptor <=> 3-(Methylthio)acryloyl-CoA + Reduced acceptor (R11130, EC 1.3.99.41). Catalysed by 3-(methylsulfanyl)propanoyl-CoA dehydrogenase: FZC33_14295, FZC33_25930.
  Thiosulfate => Sulfate. Thiosulfate + 5 H2O + 8 Ferricytochrome c <=> 2 Sulfate + 8 Ferrocytochrome c + 10 H+ (R10151). Catalysed by sulfur-oxidizing protein SoxY: FZC33_09235.
  3'-Phosphoadenylyl sulfate => Adenylyl sulfate. 3'-Phosphoadenylyl sulfate + H2O <=> Adenylyl sulfate + Orthophosphate (R00508, EC 3.1.3.7). Catalysed by 3'(2'), 5'-bisphosphate nucleotidase: cysQ (FZC33_27870).
  Sulfite => Sulfate. Sulfite + H2O + 2 Ferricytochrome c <=> Sulfate + 2 Ferrocytochrome c + 2 H+ (R00528, EC 1.8.2.1). Catalysed by sulfite dehydrogenase (cytochrome) subunit B: FZC33_04950; sulfite dehydrogenase (cytochrome) subunit A: FZC33_04945.
  O-Succinyl-L-homoserine + Hydrogen sulfide => Succinate + L-Homocysteine. O-Succinyl-L-homoserine + Hydrogen sulfide <=> L-Homocysteine + Succinate (R01288, EC 2.5.1.48, 2.5.1.-). Catalysed by cystathionine gamma-synthase: metB (FZC33_22695); O-succinylhomoserine sulfhydrylase: FZC33_10895.
  Thiosulfate => Sulfite. Thiosulfate + Cyanide ion <=> Sulfite + Thiocyanate (R01931, EC 2.8.1.1). Catalysed by thiosulfate/3-mercaptopyruvate sulfurtransferase: sseA (FZC33_34165), FZC33_21135.
  L-Homoserine => O-Succinyl-L-homoserine. Succinyl-CoA + L-Homoserine <=> CoA + O-Succinyl-L-homoserine (R01777, EC 2.3.1.46). Catalysed by homoserine O-acetyltransferase/O-succinyltransferase: FZC33_33745, FZC33_19620; homoserine O-succinyltransferase/O-acetyltransferase: FZC33_31695.
  Alkanesulfonate => Sulfite. Alkanesulfonate + Reduced FMN + Oxygen <=> Aldehyde + FMN + Sulfite + H2O (R07210, EC 1.14.14.5). Catalysed by FMN reductase: msuE (FZC33_02430); alkanesulfonate monooxygenase: FZC33_03475, ssuD (FZC33_30660).
  Dimethyl sulfone => Methanesulfonic acid. Dimethyl sulfone + 2 Reduced FMN + 2 Oxygen <=> Methanesulfonic acid + Formaldehyde + 2 FMN + 2 H2O (R10203, EC 1.14.14.35). Catalysed by dimethylsulfone monooxygenase: sfnG (FZC33_02435).
  Methanesulfonic acid => Sulfite. Methanesulfonic acid + Reduced FMN + Oxygen <=> FMN + Sulfite + H2O + Formaldehyde (R10206, EC 1.14.14.34, 1.14.14.5). Catalysed by FMN reductase: msuE; alkanesulfonate monooxygenase: FZC33_03475, ssuD.

## Other genes on the map
  FZC33_16170: sulfate ABC transporter substrate-binding protein [K23163]
  FZC33_16175: sulfate ABC transporter substrate-binding protein [K23163]
  cysT (FZC33_16180): sulfate ABC transporter permease subunit CysT [K02046]
  cysW (FZC33_16185): sulfate ABC transporter permease subunit CysW [K02047]
  FZC33_16190: sulfate/molybdate ABC transporter ATP-binding protein [K02045; EC 7.3.2.3]
  tauA (FZC33_04900): taurine ABC transporter substrate-binding protein [K15551]
  tauA (FZC33_30505): taurine ABC transporter substrate-binding protein [K15551]
  FZC33_04910: ABC transporter permease subunit [K15552]
  FZC33_30515: ABC transporter permease subunit [K15552]
  FZC33_04905: ATP-binding cassette domain-containing protein [K10831; EC 7.6.2.7]
  FZC33_30510: ATP-binding cassette domain-containing protein [K10831; EC 7.6.2.7]
  FZC33_30590: ABC transporter substrate-binding protein [K15553]
  FZC33_30605: sulfonate ABC transporter substrate-binding protein [K15553]
  FZC33_26270: aliphatic sulfonate ABC transporter substrate-binding protein [K15553]
  FZC33_29000: transporter substrate-binding domain-containing protein [K15553]
  FZC33_03460: ABC transporter substrate-binding protein [K15553]
  FZC33_30585: ABC transporter permease subunit [K15554]
  FZC33_30610: ABC transporter permease subunit [K15554]
  FZC33_26265: ABC transporter permease [K15554]
  FZC33_03470: ABC transporter permease [K15554]
  FZC33_28995: ABC transporter permease [K15554]
  FZC33_30615: ATP-binding cassette domain-containing protein [K15555; EC 7.6.2.14]
  FZC33_26260: ABC transporter ATP-binding protein [K15555; EC 7.6.2.14]
  FZC33_30580: ABC transporter ATP-binding protein [K15555; EC 7.6.2.14]
  FZC33_03465: ABC transporter ATP-binding protein [K15555; EC 7.6.2.14]
  FZC33_28990: ABC transporter ATP-binding protein [K15555; EC 7.6.2.14]

## Modules complete in this genome
  Cysteine biosynthesis, serine => cysteine (M00021)
  Assimilatory sulfate reduction, sulfate => H2S (M00176)
